Organism: Rattus norvegicus (translated from human by orthology)
Evidence: text mining, prediction, high-throughput screens or automatic expansion of pathway diagrams; not curated as such by hand

Text-mined or predicted regulation:
Signalling regulators without a cited paper, each acts on [this gene product]: A6J435, A6JLF6, A6JPB2, Epor, Il2rb, Il6st [Li2012]
Transcription factors without a cited paper, each regulates transcription of [this gene product]: A0A8I5ZMQ8, E2f4, Egr1, Foxa1, Gata3, Mitf, Prdm14, Tfap2c, Zfp263 [PAZAR, DoRothEA confidence D]; Ets1 [ARACNe-GTEx, PAZAR, DoRothEA confidence D]

Target: Soat1
Identifier: G3V6J2